A KEGG organism pathway
Organism: Parachlamydia acanthamoebae (Prokaryotes > Bacteria > Chlamydiota > Parachlamydia)
Genes are placed on KEGG's reference pathway by orthology. The organism may not use every step.

## Reaction sequence 1 (genes listed for only part of it)
1. D-Glucose 1-phosphate => dTDP-glucose. dTTP + D-Glucose 1-phosphate <=> Diphosphate + dTDP-glucose (R02328, EC 2.7.7.24). Catalysed by glucose-1-phosphate thymidylyltransferase: rmlA (PUV_04650).
2. dTDP-glucose => dTDP-4-oxo-6-deoxy-D-glucose. dTDP-glucose <=> dTDP-4-oxo-6-deoxy-D-glucose + H2O (R06513, EC 4.2.1.46). Catalysed by dTDP-glucose 4,6-dehydratase: rfbB (PUV_04640).
3. dTDP-4-oxo-6-deoxy-D-glucose <=> dTDP-4-dehydro-beta-L-rhamnose (R06514, EC 5.1.3.13). Catalysed by dTDP-4-dehydrorhamnose 3,5-epimerase: rmlC (PUV_04660), PUV_26310.
4. dTDP-4-dehydro-beta-L-rhamnose => dTDP-L-rhamnose. Reaction R02777. No gene is listed for this step.

## Further reactions
  1D-myo-Inositol 3-phosphate => myo-Inositol. 1D-myo-Inositol 3-phosphate + H2O <=> myo-Inositol + Orthophosphate (R01187, EC 3.1.3.25). Catalysed by myo-inositol-1(or 4)-monophosphatase: suhB-B (PUV_06380), suhB-A (PUV_00090).
  D-Glucose => D-Glucose 6-phosphate. ATP + D-Glucose <=> ADP + D-Glucose 6-phosphate (R00299, EC 2.7.1.2). Catalysed by glucokinase: PUV_14730.

This pathway is Streptomycin biosynthesis - Parachlamydia acanthamoebae.
KEGG pathway puv00521
Class: Metabolism > Biosynthesis of other secondary metabolites

Streptomycin is an aminocyclitol-aminoglycoside antibiotic produced by Streptomyces griseus. Streptomycin consists of aminocyclitol (streptidine), 6-deoxyhexose (streptose), and N-methyl-L-glucosamine moieties, which are formed by independent biosynthetic pathways. All of the moieties are derived from D-glucose. The streptidine moiety is synthesized via myo-inositol, which is then oxidized at C-1 and transaminated to give scyllo-inosamine. After phosphorylation, the compound is transamidinated by arginine. The same procedure is repeated at the C-3 position. The streptose moiety is made from D-glucose via a dTDP-glucose pathway. The exact biosynthetic route for the N-methyl-L-glucosamine moiety is unknown, though the biosynthetic gene cluster have been proposed.
